16bestgem Dictyota dichotoma MALE: L-alanine degradation II (to D-lactate)
Organism: Dictyota dichotoma
3 reactions and 12 genes.

1. (R)-Lactate:NAD+ oxidoreductase
   (R)-lactate + NAD+ <=> pyruvate + NADH + H+  (cytosol)
   Genes: (D_dichotoma_M_contig858_19355_1) or (D_dichotoma_M_contig48_14863_1) or (D_dichotoma_M_contig644_17387_1) or (D_dichotoma_M_contig319_10996_1) or (D_dichotoma_M_contig320_11066_1)

2. L-Alanine:2-oxoglutarate aminotransferase
   2-oxoglutarate + L-alanine <=> L-glutamate + pyruvate  (cytosol)
   Genes: (D_dichotoma_M_contig533_15881_1 and D_dichotoma_M_contig135_2641_1) or (D_dichotoma_M_contig533_15881_1) or (D_dichotoma_M_contig135_2641_1) or (D_dichotoma_M_contig3660_12291_1 and D_dichotoma_M_contig1754_5059_1)

3. L-Glutamate:NAD+ oxidoreductase (deaminating)
   H2O + L-glutamate + NAD+ <=> 2-oxoglutarate + ammonium + NADH + H+  (cytosol)
   Genes: (D_dichotoma_M_contig1072_645_1) or (D_dichotoma_M_contig181_5357_1 and D_dichotoma_M_contig100_95_1)

Genes: D_dichotoma_M_contig533_15881_1, D_dichotoma_M_contig135_2641_1, D_dichotoma_M_contig3660_12291_1, D_dichotoma_M_contig1754_5059_1, D_dichotoma_M_contig858_19355_1, D_dichotoma_M_contig48_14863_1, D_dichotoma_M_contig644_17387_1, D_dichotoma_M_contig319_10996_1, D_dichotoma_M_contig320_11066_1, D_dichotoma_M_contig1072_645_1, D_dichotoma_M_contig181_5357_1, D_dichotoma_M_contig100_95_1